Flp/Tad pili in Desulfobacula toluolica Tol2

Genome GCF_000307105.1 (Thermodesulfobacteriota); 9 of 12 orthologous groups present.

- CpaB, Flp/Tad pilus assembly protein CpaB/RcpC (COG3745): TOL2_RS12230 (WP_014957749.1, 296 aa)
- CpaC, Flp/Tad pilus assembly secretin CpaC/RcpA (COG4964): TOL2_RS12225 (WP_014957748.1, 459 aa)
- CpaE, Flp/Tad pilus assembly ATPase CpaE/TadZ, contains N-terminal REC/TadZ_N domain (COG4963): TOL2_RS12200 (WP_014957743.1, 381 aa)
- CpaF, Flp/Tad pilus assembly ATPase CpaF/TadA (COG4962): TOL2_RS12195 (WP_014957742.1, 440 aa), TOL2_RS18345 (WP_014958787.1, 431 aa)
- Flp, Flp/Tad pilus pilin protein Flp (COG3847): TOL2_RS12240 (WP_041279470.1, 53 aa), TOL2_RS24165 (WP_085929935.1, 52 aa)
- TadB, Flp/Tad pilus assembly platform protein TadB (COG4965): TOL2_RS12190 (WP_014957741.1, 320 aa)
- TadC, Flp/Tad pilus assembly platform protein TadC (COG2064): TOL2_RS12185 (WP_014957740.1, 322 aa)
- TadD, Flp/Tad pilus assembly pilotin TadD, contains TPR repeats (COG5010): TOL2_RS12040 (WP_014957714.1, 760 aa), TOL2_RS12175 (WP_158406105.1, 449 aa), TOL2_RS23645 (WP_051012367.1, 319 aa)
- TadE, Flp/Tad pilus assembly protein TadE/TadG (TadG includes C-terminal von Willebrand factor A (vWFA) domain) (COG4961): TOL2_RS12210 (WP_014957745.1, 148 aa), TOL2_RS12215 (WP_014957746.1, 143 aa)
Not found in this genome: CpaA (COG4960), RcpB (COG6008), TadF (COG6007)
